KDO(2)-lipid A biosynthesis in Citreimonas salinaria

Class: Glycolipid biosynthesis. Proteins placed by automatic annotation (unreviewed entries).

Other members. Genes: acpP (SAMN05444340_103156, A0A1H3H1F7)
